# Vesicle trafficking > post-Golgi trafficking > vesicle tethering > GARP/EARP complexes > EARP-specific component Syndetin-like

Organism: Musa acuminata
Source: MapMan bin assignment (PLAZA 5.0)

Genes assigned to this bin (1):
- Ma04_g21250

Identifier: 22.3.4.8.5
Parent bin: Vesicle trafficking > post-Golgi trafficking > vesicle tethering > GARP/EARP complexes
